Cytoskeleton in muscle cells - Aspergillus clavatus
KEGG pathway act04820
Organism: Aspergillus clavatus (Eukaryotes > Fungi > Ascomycetes > Eurotiomycetes)
Genes are placed on KEGG's reference pathway by orthology. The organism may not use every step.
Class: Cellular Processes > Cell motility

## Genes
ACLA_090940: extracellular threonine rich protein, putative [K19720]
ACLA_004560: H /K ATPase alpha subunit, putative [K01539; EC 7.2.2.13]
ACLA_006260: Na/K ATPase alpha 1 subunit, putative [K01539; EC 7.2.2.13]
ACLA_011820: myosin type II heavy chain, putative [K10352]
ACLA_082080: F-actin capping protein alpha subunit, putative [K10364]
ACLA_031550: f-actin capping protein beta subunit [K10365]
ACLA_088550: enolase/allergen Asp F 22 [K01689; EC 4.2.1.11]
ACLA_042850: AMP deaminase, putative [K01490; EC 3.5.4.6]
